# Mix23
Organism: Mus musculus (translated from human by orthology)
Evidence: text mining, prediction, high-throughput screens or automatic expansion of pathway diagrams; not curated as such by hand
Identifier: Q8R3Q6
Protein name: Protein MIX23

Text-mined or predicted regulation:
Transcription factors without a cited paper, each regulates transcription of Mix23: Cebpa, Ctcf, E2f4, Ets1, Fos, Foxa1, Gata3, Hnf4a, Mitf, Tfap2c [PAZAR, DoRothEA confidence D]; Yy1 [ENCODE-proximal]